Nutrient uptake > metal homeostasis > iron > long-distance iron transport > metal chelator nicotianamine transporter (TCR)
Solanum tuberosum, MapMan bin assignment (PLAZA 5.0)

Identifier: 25.4.2.5.3
Parent bin: Nutrient uptake > metal homeostasis > iron > long-distance iron transport

Genes assigned to this bin (7):
LOC102583153, LOC102584687, LOC102599762, LOC102600096, PGSC0003DMG400008427, PGSC0003DMG400018629, PGSC0003DMG400029418
